# Protein modification > phosphorylation > TKL protein kinase superfamily > LRR-X protein kinase families > protein kinase (LRR-Xa)

Organism: Quercus lobata
Source: MapMan bin assignment (PLAZA 5.0)

Genes assigned to this bin (10):
LOC115959823, LOC115962436, LOC115965214, LOC115976770, LOC115978668, QL01p052074, QL10p017685, QL10p063400, QL10p063416, QL10p063470

Identifier: 18.4.1.10.1
Parent bin: Protein modification > phosphorylation > TKL protein kinase superfamily > LRR-X protein kinase families
